Organism: Paenibacillus dendritiformis C454. Proteins placed by automatic annotation (unreviewed entries).

Other members. Genes: PDENDC454_24605 (H3SMX4)

Pathway: acetoin degradation (ketone degradation) in Paenibacillus dendritiformis C454.
